Histidine metabolism - Streptomyces rapamycinicus
KEGG pathway src00340
Organism: Streptomyces rapamycinicus (Prokaryotes > Bacteria > Actinomycetota > Streptomyces)
Derived from the reference map by orthology, which does not show that the pathway is active here.
Class: Metabolism > Amino acid metabolism

## Histidine biosynthesis, PRPP => histidine (module M00026, partly present)
1) 5-Phospho-alpha-D-ribose 1-diphosphate <=> 1-(5-Phospho-D-ribosyl)-ATP. 1-(5-Phospho-D-ribosyl)-ATP + Diphosphate <=> ATP + 5-Phospho-alpha-D-ribose 1-diphosphate (R01071, EC 2.4.2.17). Catalysed by ATP phosphoribosyltransferase: M271_09995.
2) 1-(5-Phospho-D-ribosyl)-ATP => Phosphoribosyl-AMP. 1-(5-Phospho-D-ribosyl)-ATP + H2O <=> Phosphoribosyl-AMP + Diphosphate (R04035, EC 3.6.1.31). Catalysed by phosphoribosyl-ATP pyrophosphohydrolase: hisE (M271_10000).
3) Phosphoribosyl-AMP => 5-(5-Phospho-D-ribosylaminoformimino)-1-(5-phosphoribosyl)-imidazole-4-carboxamide. Reaction R04037. No gene is listed for this step.
4) 5-(5-Phospho-D-ribosylaminoformimino)-1-(5-phosphoribosyl)-imidazole-4-carboxamide <=> N-(5'-Phospho-D-1'-ribulosylformimino)-5-amino-1-(5''-phospho-D-ribosyl)-4-imidazolecarboxamide (R04640, EC 5.3.1.16). Catalysed by phosphoribosyl isomerase A: M271_36140.
5) N-(5'-Phospho-D-1'-ribulosylformimino)-5-amino-1-(5''-phospho-D-ribosyl)-4-imidazolecarboxamide => D-erythro-1-(Imidazol-4-yl)glycerol 3-phosphate. N-(5'-Phospho-D-1'-ribulosylformimino)-5-amino-1-(5''-phospho-D-ribosyl)-4-imidazolecarboxamide + L-Glutamine <=> D-erythro-1-(Imidazol-4-yl)glycerol 3-phosphate + 1-(5'-Phosphoribosyl)-5-amino-4-imidazolecarboxamide + L-Glutamate (R04558, EC 4.3.2.10). Catalysed by imidazole glycerol-phosphate synthase subunit HisF: M271_36150; imidazole glycerol-phosphate synthase subunit HisH: M271_36135.
6) D-erythro-1-(Imidazol-4-yl)glycerol 3-phosphate => 3-(Imidazol-4-yl)-2-oxopropyl phosphate. D-erythro-1-(Imidazol-4-yl)glycerol 3-phosphate <=> 3-(Imidazol-4-yl)-2-oxopropyl phosphate + H2O (R03457, EC 4.2.1.19). Catalysed by imidazoleglycerol-phosphate dehydratase: M271_36125.
7) 3-(Imidazol-4-yl)-2-oxopropyl phosphate <=> L-Histidinol phosphate. L-Histidinol phosphate + 2-Oxoglutarate <=> 3-(Imidazol-4-yl)-2-oxopropyl phosphate + L-Glutamate (R03243, EC 2.6.1.9). Catalysed by histidinol-phosphate aminotransferase: M271_00335, M271_25440, M271_36120, M271_36970, M271_47035, M271_48185.
8) L-Histidinol phosphate => L-Histidinol. L-Histidinol phosphate + H2O <=> L-Histidinol + Orthophosphate (R03013, EC 3.1.3.15). Catalysed by histidinol-phosphatase: M271_17865, M271_38785.
9) L-Histidinol => L-Histidinal. L-Histidinol + NAD+ <=> L-Histidinal + NADH + H+ (R03012, EC 1.1.1.23). Catalysed by histidinol dehydrogenase: M271_36115.
10) L-Histidinal => L-Histidine. L-Histidinal + H2O + NAD+ <=> L-Histidine + NADH + H+ (R01163, EC 1.1.1.23). Catalysed by histidinol dehydrogenase: M271_36115.

## Ergothioneine biosynthesis, bacteria, histidine => ergothioneine (module M01062, partly present)
1) L-Glutamate + L-Cysteine => gamma-L-Glutamyl-L-cysteine. ATP + L-Glutamate + L-Cysteine <=> ADP + Orthophosphate + gamma-L-Glutamyl-L-cysteine (R00894, EC 6.3.2.2). Catalysed by glutamate---cysteine ligase: M271_04960.
2) New starting compound: L-Histidine => Hercynine. L-Histidine + 3 S-Adenosyl-L-methionine + H+ <=> Hercynine + 3 S-Adenosyl-L-homocysteine (R01169, EC 2.1.1.44). Catalysed by L-histidine Nalpha-methyltransferase: M271_04975.
3) gamma-L-Glutamyl-L-cysteine + Hercynine => gamma-L-Glutamyl-S-(hercyn-2-yl)-L-cysteine S-oxide. Hercynine + gamma-L-Glutamyl-L-cysteine + Oxygen <=> gamma-L-Glutamyl-S-(hercyn-2-yl)-L-cysteine S-oxide + H2O (R11013, EC 1.14.99.50). Catalysed by gamma-glutamyl hercynylcysteine S-oxide synthase: M271_04965.
4) gamma-L-Glutamyl-S-(hercyn-2-yl)-L-cysteine S-oxide => S-(Hercyn-2-yl)-L-cysteine S-oxide. gamma-L-Glutamyl-S-(hercyn-2-yl)-L-cysteine S-oxide + H2O <=> S-(Hercyn-2-yl)-L-cysteine S-oxide + L-Glutamate (R11021, EC 3.5.1.118). Catalysed by gamma-glutamyl hercynylcysteine S-oxide hydrolase: M271_04970.
5) S-(Hercyn-2-yl)-L-cysteine S-oxide => Ergothioneine. Reaction R11023. No gene is listed for this step.

## Histidine degradation, histidine => N-formiminoglutamate => glutamate (module M00045, partly present)
1) L-Histidine => Urocanate. L-Histidine <=> Urocanate + Ammonia (R01168, EC 4.3.1.3). Catalysed by histidine ammonia-lyase: M271_29075, M271_29290.
2) Urocanate => 4-Imidazolone-5-propanoate. 4-Imidazolone-5-propanoate <=> Urocanate + H2O (R02914, EC 4.2.1.49). Catalysed by urocanate hydratase: M271_29315.
3) 4-Imidazolone-5-propanoate => N-Formimino-L-glutamate. 4-Imidazolone-5-propanoate + H2O <=> N-Formimino-L-glutamate (R02288, EC 3.5.2.7). Catalysed by imidazolonepropionase: M271_29330.
4) N-Formimino-L-glutamate => N-Formyl-L-glutamate. Reaction R02286. No gene is listed for this step.
5) N-Formyl-L-glutamate => L-Glutamate. Reaction R00525. No gene is listed for this step.

## Further reactions
- Imidazole-4-acetaldehyde => Imidazole-4-acetate. Imidazole-4-acetaldehyde + NAD+ + H2O <=> Imidazole-4-acetate + NADH + H+ (R04065, EC 1.2.1.3). Catalysed by aldehyde dehydrogenase (NAD+): M271_00610, M271_27025, M271_28960, M271_34055, M271_39495, M271_44465, M271_50195.
- N-Methylhistamine => Methylimidazole acetaldehyde. N-Methylhistamine + H2O + Oxygen <=> Methylimidazole acetaldehyde + Ammonia + Hydrogen peroxide (R04674, EC 1.4.3.4). Catalysed by monoamine oxidase: M271_42250, M271_50520.
